Phosphonate and phosphinate metabolism - Lucilia sericata (common green bottle fly)
KEGG pathway lsq00440
Organism: Lucilia sericata (common green bottle fly) (Eukaryotes > Animals > Insects > Diptera)
Projected from a reference pathway through KEGG orthologs, so not all of it need apply to this organism.
Class: Metabolism > Metabolism of other amino acids

[Reactions]
* 2-Aminoethylphosphonate => CMP-2-aminoethylphosphonate. CTP + 2-Aminoethylphosphonate <=> Diphosphate + CMP-2-aminoethylphosphonate (R04247, EC 2.7.7.14). Catalysed by ethanolamine-phosphate cytidylyltransferase: Pect (119602322).
* CMP-2-aminoethylphosphonate => Diacylglyceryl-2-aminoethylphosphonate. CMP-2-aminoethylphosphonate + 1,2-Diacyl-sn-glycerol <=> CMP + Diacylglyceryl-2-aminoethylphosphonate (R04920, EC 2.7.8.1). Catalysed by ethanolaminephosphotransferase: 119609343, 119609620, bbc (119613324).
* N-Trimethyl-2-aminoethylphosphonate => CMP-N-trimethyl-2-aminoethylphosphonate. CTP + N-Trimethyl-2-aminoethylphosphonate <=> Diphosphate + CMP-N-trimethyl-2-aminoethylphosphonate (R02590, EC 2.7.7.15). Catalysed by choline-phosphate cytidylyltransferase: Pcyt2 (119602840).
